A KEGG organism pathway
Organism: Cupriavidus pauculus (Prokaryotes > Bacteria > Betaproteobacteria > Cupriavidus)
The steps and any description are KEGG's general ones. This genome's genes are matched to them by orthology.

Reactions
  Chloroacetaldehyde => Chloroacetic acid. Chloroacetaldehyde + NAD+ + H2O <=> Chloroacetic acid + NADH + H+ (R05286, EC 1.2.1.3). Catalysed by aldehyde dehydrogenase (NAD+): EHF44_02245, EHF44_13355, EHF44_13860, EHF44_24575.
  Chloroacetic acid => Glycolate. Chloroacetic acid + H2O <=> Glycolate + Hydrochloric acid (R05287, EC 3.8.1.2, 3.8.1.3). Catalysed by 2-haloacid dehalogenase: EHF44_12895; haloacetate dehalogenase: EHF44_04440.
  trans-3-Chloro-2-propene-1-ol => trans-3-Chloroallyl aldehyde. trans-3-Chloro-2-propene-1-ol + NAD+ <=> trans-3-Chloroallyl aldehyde + NADH + H+ (R05233, EC 1.1.1.1). Catalysed by S-(hydroxymethyl)glutathione dehydrogenase / alcohol dehydrogenase: EHF44_25375.
  trans-3-Chloroallyl aldehyde => trans-3-Chloroacrylic acid. trans-3-Chloroallyl aldehyde + H2O <=> trans-3-Chloroacrylic acid + 2 H+ (R05237, EC 1.2.1.3). Catalysed by aldehyde dehydrogenase (NAD+): EHF44_02245, EHF44_13355, EHF44_13860, EHF44_24575.
  cis-3-Chloro-2-propene-1-ol => cis-3-Chloroallyl aldehyde. cis-3-Chloro-2-propene-1-ol + NAD+ <=> cis-3-Chloroallyl aldehyde + NADH + H+ (R05234, EC 1.1.1.1). Catalysed by S-(hydroxymethyl)glutathione dehydrogenase / alcohol dehydrogenase: EHF44_25375.
  cis-3-Chloroallyl aldehyde => cis-3-Chloroacrylic acid. cis-3-Chloroallyl aldehyde + H2O <=> cis-3-Chloroacrylic acid + 2 H+ (R05238, EC 1.2.1.3). Catalysed by aldehyde dehydrogenase (NAD+): EHF44_02245, EHF44_13355, EHF44_13860, EHF44_24575.

Compounds on the reference map, across all species
CO2; Acetyl-CoA; Glyoxylate; Formate; Formaldehyde; Acetaldehyde; Glycolate; Oxalate; 3-Oxopropanoate; CO; Ethylene glycol; Acetylene; Dichloromethane; Ethylene; Ethylene oxide; trans-1,3-Dichloropropene; cis-1,3-Dichloropropene; trans-3-Chloro-2-propene-1-ol; cis-3-Chloro-2-propene-1-ol; trans-3-Chloroallyl aldehyde; trans-3-Chloroacrylic acid; cis-3-Chloroacrylic acid; 1,2-Dichloroethane; 2-Chloroethanol; Chloroacetaldehyde; Chloroacetic acid; Tetrachloroethene; Trichloroethene; trans-1,2-Dichloroethene; cis-1,2-Dichloroethene; Vinyl chloride; Trichloroethanol; TCE epoxide; Dichloroacetate; Trichloroacetate; Chloral; cis-3-Chloroallyl aldehyde; 1,1,1-Trichloroethane; 1,1-Dichloroethane; Chloroethane; Chloroethylene oxide; 2-Hydroxyethyl-CoM; 2-Chloro-2-hydroxyethyl-CoM

The pathway described above: Chloroalkane and chloroalkene degradation - Cupriavidus pauculus
KEGG pathway cpau00625
Class: Metabolism > Xenobiotics biodegradation and metabolism

Related pathways
  Pyruvate metabolism; Glyoxylate and dicarboxylate metabolism; Methane metabolism
